One subsystem of AGORA2 Enterococcus gallinarum ERR2221362, a genome-scale metabolic model of Enterococcus gallinarum ERR2221362, version 2.01: 5 reactions and 4 genes.

reaction | equation | compartment | EC | gene rule | PMID
Myo-Inositol 1-Phosphatase | H2O + 1D-myo-inositol 1-phosphate(2-) => myo-inositol + phosphate | cytosol | 3.1.3.25 | ERR2221362.contigs.RAST.CDS.1950 | -
inositol 2 dehydrogenase | myo-inositol + NAD+ => 2-Inosose + H+ + NADH | cytosol | 1.1.1.18 | ERR2221362.contigs.RAST.CDS.1660 or ERR2221362.contigs.RAST.CDS.997 | -
2-Inosose dehydratase | 2-Inosose => D-2,3-Diketo 4-deoxy-epi-inositol + H2O | cytosol | 4.2.1.44 | ERR2221362.contigs.RAST.CDS.994 | -
Myo-Inositol 3-Phosphatase | H2O + 1D-myo-inositol 3-phosphate(2-) => myo-inositol + phosphate | cytosol | 3.1.3.25 | ERR2221362.contigs.RAST.CDS.1950 | -
Myo-Inositol 4-Phosphatase | H2O + 1D-myo-inositol 4-phosphate(2-) => myo-inositol + phosphate | cytosol | 3.1.3.25 | ERR2221362.contigs.RAST.CDS.1950 | -

Genes: ERR2221362.contigs.RAST.CDS.994, ERR2221362.contigs.RAST.CDS.1660, ERR2221362.contigs.RAST.CDS.997, ERR2221362.contigs.RAST.CDS.1950

Subsystem: Inositol phosphate metabolism